DNA damage response > nonhomologous end-joining (NHEJ) repair > KU-helicase-associated DNA exonuclease (WEX)
Manihot esculenta, MapMan bin assignment (MapMan store resource 540)

Identifier: 14.4.2
Parent bin: DNA damage response > nonhomologous end-joining (NHEJ) repair

Genes assigned to this bin (1):
- LOC110611087 (Werner Syndrome-like exonuclease)
